Gut microbiome atlas model msp_1824: Biotin metabolism
Organism: unclassified Prevotella (metagenomic species pangenome msp_1824)
3 reactions.
The model file names no subsystems; reactions are grouped by the subsystem or pathway that their identifiers have in BiGG, VMH, KEGG or MetaCyc, so a group may be only a fragment of its pathway.

1. Biotin:CoA ligase (AMP-forming), EC 6.2.1.11, 6.3.4.9, 6.3.4.10, 6.3.4.11, 6.3.4.15
   PPi + Biotinyl-5-AMP => ATP + H+ + BIOT  (cytosol)

2. 6-Carboxyhexanoyl-CoA:L-alanine C-carboxyhexanoyltransferase, EC 2.3.1.47
   L-Alanine + H+ + Pimeloyl-CoA => CoA + CO2 + 8-Amino-7-oxononanoate  (cytosol)

3. Biotinyl-5'-AMP:apo-[carboxylase] ligase (AMP-forming), EC 6.3.4.9, 6.3.4.10, 6.3.4.11, 6.3.4.15
   Biotinyl-5-AMP + Apo-[carboxylase] => AMP + Holo-[carboxylase]  (cytosol)